Clusters of the STRING functional association network
Organism: Aegilops tauschii
Each line gives the genes, then the name.

A0A452XB46 (FBA_3 domain-containing protein); A0A452XDS5 (F-box domain-containing protein); A0A452XXR5 (Reticulon-like protein); A0A452ZBS3 (Uncharacterized protein); A0A453ABQ8 (Uncharacterized protein); A0A453B9M3 (HVA22-like protein); A0A453BPB0 (HTH myb-type domain-containing protein); A0A453DC65 (F-box domain-containing protein); A0A453DEH4 (Zinc_ribbon_10 domain-containing protein); A0A453E9N0 (zf-4CXXC_R1 domain-containing protein); A0A453EAK1 (DUF295 domain-containing protein); A0A453EAN8 (F-box domain-containing protein); A0A453EY25 (Protein ROOT HAIR DEFECTIVE 3 homolog); A0A453F5V8 (DUF295 domain-containing protein); A0A453FGU1 (Uncharacterized protein); A0A453FGU6 (HVA22-like protein); A0A453G8X9 (Uncharacterized protein); A0A453GIE9 (FBA_3 domain-containing protein); A0A453GJB9 (F-box domain-containing protein); A0A453GLX7 (F-box domain-containing protein); A0A453HD82 (DUF295 domain-containing protein); A0A453HD92 (DUF295 domain-containing protein); A0A453HU84 (HVA22-like protein); A0A453HXU8 (BHLH domain-containing protein); A0A453IJY6 (F-box domain-containing protein); A0A453IWC8 (F-box domain-containing protein); A0A453JJA6 (DUF295 domain-containing protein); A0A453JMB2 (DUF295 domain-containing protein); A0A453JR42 (GB1/RHD3-type G domain-containing protein); A0A453JSY9 (HVA22-like protein); A0A453JUC9 (HTH myb-type domain-containing protein); A0A453KYI5 (HVA22-like protein); A0A453L2K0 (F-box domain-containing protein); A0A453LWC5 (HTH myb-type domain-containing protein); A0A453N3P4 (DUF295 domain-containing protein); A0A453P4P3 (Zinc_ribbon_10 domain-containing protein); A0A453PJV4 (HVA22-like protein); A0A453PVC1 (Uncharacterized protein); A0A453PVC2 (DUF295 domain-containing protein); A0A453Q726 (Uncharacterized protein); A0A453QNA4 (DUF295 domain-containing protein); A0A453QNP0 (Uncharacterized protein); A0A453QYD7 (F-box domain-containing protein); A0A453R189 (Uncharacterized protein); A0A453R6B0 (DUF295 domain-containing protein); A0A453R6B1 (HVA22-like protein); A0A453RE30 (HVA22-like protein); A0A453T2E8 (Uncharacterized protein); A0A453T2F8 (F-box domain-containing protein); A0A453T4P0 (F-box domain-containing protein); A0A453T4P8 (FBA_3 domain-containing protein); A0A453T4Q1 (F-box domain-containing protein); A0A453T4Q2 (F-box domain-containing protein) -> Mixed, incl. Endoplasmic reticulum organization, and TB2/DP1, HVA22 family
A0A452XB46 (FBA_3 domain-containing protein); A0A452XDS5 (F-box domain-containing protein); A0A452XXR5 (Reticulon-like protein); A0A452ZBS3 (Uncharacterized protein); A0A453ABQ8 (Uncharacterized protein); A0A453B9M3 (HVA22-like protein); A0A453BPB0 (HTH myb-type domain-containing protein); A0A453DC65 (F-box domain-containing protein); A0A453DEH4 (Zinc_ribbon_10 domain-containing protein); A0A453E9N0 (zf-4CXXC_R1 domain-containing protein); A0A453EAK1 (DUF295 domain-containing protein); A0A453EAN8 (F-box domain-containing protein); A0A453EY25 (Protein ROOT HAIR DEFECTIVE 3 homolog); A0A453F5V8 (DUF295 domain-containing protein); A0A453FGU1 (Uncharacterized protein); A0A453FGU6 (HVA22-like protein); A0A453G8X9 (Uncharacterized protein); A0A453GIE9 (FBA_3 domain-containing protein); A0A453GJB9 (F-box domain-containing protein); A0A453HD82 (DUF295 domain-containing protein); A0A453HD92 (DUF295 domain-containing protein); A0A453HU84 (HVA22-like protein); A0A453HXU8 (BHLH domain-containing protein); A0A453IJY6 (F-box domain-containing protein); A0A453JJA6 (DUF295 domain-containing protein); A0A453JMB2 (DUF295 domain-containing protein); A0A453JR42 (GB1/RHD3-type G domain-containing protein); A0A453JSY9 (HVA22-like protein); A0A453JUC9 (HTH myb-type domain-containing protein); A0A453KYI5 (HVA22-like protein); A0A453L2K0 (F-box domain-containing protein); A0A453LWC5 (HTH myb-type domain-containing protein); A0A453N3P4 (DUF295 domain-containing protein); A0A453P4P3 (Zinc_ribbon_10 domain-containing protein); A0A453PJV4 (HVA22-like protein); A0A453PVC1 (Uncharacterized protein); A0A453PVC2 (DUF295 domain-containing protein); A0A453Q726 (Uncharacterized protein); A0A453QNA4 (DUF295 domain-containing protein); A0A453QNP0 (Uncharacterized protein); A0A453QYD7 (F-box domain-containing protein); A0A453R189 (Uncharacterized protein); A0A453R6B0 (DUF295 domain-containing protein); A0A453R6B1 (HVA22-like protein); A0A453RE30 (HVA22-like protein); A0A453T2F8 (F-box domain-containing protein); A0A453T4P8 (FBA_3 domain-containing protein); A0A453T4Q2 (F-box domain-containing protein) -> Endoplasmic reticulum organization, and TB2/DP1, HVA22 family
A0A452XDS5 (F-box domain-containing protein); A0A452XXR5 (Reticulon-like protein); A0A452ZBS3 (Uncharacterized protein); A0A453B9M3 (HVA22-like protein); A0A453BPB0 (HTH myb-type domain-containing protein); A0A453DC65 (F-box domain-containing protein); A0A453DEH4 (Zinc_ribbon_10 domain-containing protein); A0A453E9N0 (zf-4CXXC_R1 domain-containing protein); A0A453EAK1 (DUF295 domain-containing protein); A0A453EAN8 (F-box domain-containing protein); A0A453EY25 (Protein ROOT HAIR DEFECTIVE 3 homolog); A0A453F5V8 (DUF295 domain-containing protein); A0A453FGU1 (Uncharacterized protein); A0A453FGU6 (HVA22-like protein); A0A453G8X9 (Uncharacterized protein); A0A453GIE9 (FBA_3 domain-containing protein); A0A453GJB9 (F-box domain-containing protein); A0A453HD82 (DUF295 domain-containing protein); A0A453HD92 (DUF295 domain-containing protein); A0A453HU84 (HVA22-like protein); A0A453HXU8 (BHLH domain-containing protein); A0A453IJY6 (F-box domain-containing protein); A0A453JJA6 (DUF295 domain-containing protein); A0A453JMB2 (DUF295 domain-containing protein); A0A453JR42 (GB1/RHD3-type G domain-containing protein); A0A453JSY9 (HVA22-like protein); A0A453JUC9 (HTH myb-type domain-containing protein); A0A453KYI5 (HVA22-like protein); A0A453L2K0 (F-box domain-containing protein); A0A453LWC5 (HTH myb-type domain-containing protein); A0A453N3P4 (DUF295 domain-containing protein); A0A453P4P3 (Zinc_ribbon_10 domain-containing protein); A0A453PJV4 (HVA22-like protein); A0A453PVC1 (Uncharacterized protein); A0A453PVC2 (DUF295 domain-containing protein); A0A453Q726 (Uncharacterized protein); A0A453QNA4 (DUF295 domain-containing protein); A0A453QNP0 (Uncharacterized protein); A0A453QYD7 (F-box domain-containing protein); A0A453R189 (Uncharacterized protein); A0A453R6B0 (DUF295 domain-containing protein); A0A453R6B1 (HVA22-like protein); A0A453RE30 (HVA22-like protein) -> Endoplasmic reticulum organization, and TB2/DP1, HVA22 family
A0A452XDS5 (F-box domain-containing protein); A0A452ZBS3 (Uncharacterized protein); A0A453B9M3 (HVA22-like protein); A0A453BPB0 (HTH myb-type domain-containing protein); A0A453DC65 (F-box domain-containing protein); A0A453DEH4 (Zinc_ribbon_10 domain-containing protein); A0A453E9N0 (zf-4CXXC_R1 domain-containing protein); A0A453EAK1 (DUF295 domain-containing protein); A0A453EAN8 (F-box domain-containing protein); A0A453EY25 (Protein ROOT HAIR DEFECTIVE 3 homolog); A0A453F5V8 (DUF295 domain-containing protein); A0A453FGU1 (Uncharacterized protein); A0A453FGU6 (HVA22-like protein); A0A453G8X9 (Uncharacterized protein); A0A453HD82 (DUF295 domain-containing protein); A0A453HD92 (DUF295 domain-containing protein); A0A453HU84 (HVA22-like protein); A0A453HXU8 (BHLH domain-containing protein); A0A453JJA6 (DUF295 domain-containing protein); A0A453JMB2 (DUF295 domain-containing protein); A0A453JR42 (GB1/RHD3-type G domain-containing protein); A0A453JSY9 (HVA22-like protein); A0A453JUC9 (HTH myb-type domain-containing protein); A0A453KYI5 (HVA22-like protein); A0A453L2K0 (F-box domain-containing protein); A0A453LWC5 (HTH myb-type domain-containing protein); A0A453N3P4 (DUF295 domain-containing protein); A0A453P4P3 (Zinc_ribbon_10 domain-containing protein); A0A453PJV4 (HVA22-like protein); A0A453PVC1 (Uncharacterized protein); A0A453PVC2 (DUF295 domain-containing protein); A0A453Q726 (Uncharacterized protein); A0A453QNA4 (DUF295 domain-containing protein); A0A453QNP0 (Uncharacterized protein); A0A453R189 (Uncharacterized protein); A0A453R6B0 (DUF295 domain-containing protein); A0A453R6B1 (HVA22-like protein); A0A453RE30 (HVA22-like protein) -> Endoplasmic reticulum organization, and TB2/DP1, HVA22 family
A0A452XDS5 (F-box domain-containing protein); A0A452ZBS3 (Uncharacterized protein); A0A453B9M3 (HVA22-like protein); A0A453BPB0 (HTH myb-type domain-containing protein); A0A453DC65 (F-box domain-containing protein); A0A453E9N0 (zf-4CXXC_R1 domain-containing protein); A0A453EAK1 (DUF295 domain-containing protein); A0A453EAN8 (F-box domain-containing protein); A0A453EY25 (Protein ROOT HAIR DEFECTIVE 3 homolog); A0A453F5V8 (DUF295 domain-containing protein); A0A453FGU1 (Uncharacterized protein); A0A453FGU6 (HVA22-like protein); A0A453HD82 (DUF295 domain-containing protein); A0A453HD92 (DUF295 domain-containing protein); A0A453HU84 (HVA22-like protein); A0A453HXU8 (BHLH domain-containing protein); A0A453JJA6 (DUF295 domain-containing protein); A0A453JR42 (GB1/RHD3-type G domain-containing protein); A0A453JSY9 (HVA22-like protein); A0A453JUC9 (HTH myb-type domain-containing protein); A0A453KYI5 (HVA22-like protein); A0A453L2K0 (F-box domain-containing protein); A0A453LWC5 (HTH myb-type domain-containing protein); A0A453N3P4 (DUF295 domain-containing protein); A0A453P4P3 (Zinc_ribbon_10 domain-containing protein); A0A453PJV4 (HVA22-like protein); A0A453Q726 (Uncharacterized protein); A0A453QNA4 (DUF295 domain-containing protein); A0A453QNP0 (Uncharacterized protein); A0A453R189 (Uncharacterized protein); A0A453R6B0 (DUF295 domain-containing protein); A0A453R6B1 (HVA22-like protein); A0A453RE30 (HVA22-like protein) -> Endoplasmic reticulum organization, and TB2/DP1, HVA22 family
A0A452ZBS3 (Uncharacterized protein); A0A453B9M3 (HVA22-like protein); A0A453DC65 (F-box domain-containing protein); A0A453E9N0 (zf-4CXXC_R1 domain-containing protein); A0A453EAK1 (DUF295 domain-containing protein); A0A453EAN8 (F-box domain-containing protein); A0A453EY25 (Protein ROOT HAIR DEFECTIVE 3 homolog); A0A453F5V8 (DUF295 domain-containing protein); A0A453FGU1 (Uncharacterized protein); A0A453FGU6 (HVA22-like protein); A0A453HD82 (DUF295 domain-containing protein); A0A453HU84 (HVA22-like protein); A0A453HXU8 (BHLH domain-containing protein); A0A453JJA6 (DUF295 domain-containing protein); A0A453JR42 (GB1/RHD3-type G domain-containing protein); A0A453JSY9 (HVA22-like protein); A0A453JUC9 (HTH myb-type domain-containing protein); A0A453KYI5 (HVA22-like protein); A0A453L2K0 (F-box domain-containing protein); A0A453LWC5 (HTH myb-type domain-containing protein); A0A453N3P4 (DUF295 domain-containing protein); A0A453PJV4 (HVA22-like protein); A0A453QNA4 (DUF295 domain-containing protein); A0A453QNP0 (Uncharacterized protein); A0A453R189 (Uncharacterized protein); A0A453R6B0 (DUF295 domain-containing protein); A0A453R6B1 (HVA22-like protein); A0A453RE30 (HVA22-like protein) -> TB2/DP1, HVA22 family, and Endoplasmic reticulum organization
A0A452ZBS3 (Uncharacterized protein); A0A453EY25 (Protein ROOT HAIR DEFECTIVE 3 homolog); A0A453F5V8 (DUF295 domain-containing protein); A0A453FGU1 (Uncharacterized protein); A0A453HD82 (DUF295 domain-containing protein); A0A453HU84 (HVA22-like protein); A0A453JJA6 (DUF295 domain-containing protein); A0A453JR42 (GB1/RHD3-type G domain-containing protein); A0A453JSY9 (HVA22-like protein); A0A453KYI5 (HVA22-like protein); A0A453LWC5 (HTH myb-type domain-containing protein); A0A453R6B1 (HVA22-like protein); A0A453RE30 (HVA22-like protein) -> Mixed, incl. TB2/DP1, HVA22 family, and RHD3/Sey1
A0A453B9M3 (HVA22-like protein); A0A453DC65 (F-box domain-containing protein); A0A453EAK1 (DUF295 domain-containing protein); A0A453EAN8 (F-box domain-containing protein); A0A453FGU6 (HVA22-like protein); A0A453HXU8 (BHLH domain-containing protein); A0A453L2K0 (F-box domain-containing protein); A0A453N3P4 (DUF295 domain-containing protein); A0A453PJV4 (HVA22-like protein); A0A453QNA4 (DUF295 domain-containing protein); A0A453QNP0 (Uncharacterized protein); A0A453R189 (Uncharacterized protein); A0A453R6B0 (DUF295 domain-containing protein) -> TB2/DP1, HVA22 family, and Endoplasmic reticulum organization
A0A453B9M3 (HVA22-like protein); A0A453EAK1 (DUF295 domain-containing protein); A0A453FGU6 (HVA22-like protein); A0A453N3P4 (DUF295 domain-containing protein); A0A453QNP0 (Uncharacterized protein) -> TB2/DP1, HVA22 family, and Endoplasmic reticulum organization
A0A453DC65 (F-box domain-containing protein); A0A453EAN8 (F-box domain-containing protein); A0A453HXU8 (BHLH domain-containing protein); A0A453L2K0 (F-box domain-containing protein); A0A453R189 (Uncharacterized protein); A0A453R6B0 (DUF295 domain-containing protein) -> Cellular response to iron ion starvation, and Endoplasmic reticulum organization
A0A452XEM0 (Uncharacterized protein); A0A452YPM1 (Cytochrome c oxidase subunit 1); A0A453DNV0 (CYTB_NTER domain-containing protein); A0A453FTT7 (Cytochrome c oxidase subunit 3); A0A453HTU0 (COX2_TM domain-containing protein); A0A453T0C7 (Rieske domain-containing protein) -> Mixed, incl. Plastoquinol--plastocyanin reductase activity, and Cytochrome b6, PetB
A0A452YA02 (AB hydrolase-1 domain-containing protein); A0A452ZWG2 (GB1/RHD3-type G domain-containing protein); A0A453BYB2 (HVA22-like protein); A0A453EWD0 (Uncharacterized protein); A0A453M2P1 (GB1/RHD3-type G domain-containing protein) -> Guanylate-binding protein, N-terminal, and Carboxypeptidase-like, regulatory domain superfamily
A0A452Z0P9 (Uncharacterized protein); A0A453BJN9 (Uncharacterized protein); A0A453C491 (Uncharacterized protein); A0A453CBQ7 (Uncharacterized protein); A0A453KWH9 (Uncharacterized protein) -> BT1 family
A0A452XPU7 (Uncharacterized protein); A0A453A0B8 (SANT domain-containing protein); A0A453A5Q9 (Peptidase A1 domain-containing protein); A0A453BDU7 (Uncharacterized protein); A0A453BSF3 (PPM-type phosphatase domain-containing protein); A0A453C9R5 (Uncharacterized protein); A0A453CH16 (Uncharacterized protein); A0A453DE78 (Uncharacterized protein); A0A453DFV1 (Uncharacterized protein); A0A453FNL6 (Peptidase A1 domain-containing protein); A0A453HDE1 (Peptidase A1 domain-containing protein); A0A453IAN0 (Protein kinase domain-containing protein); A0A453LMN4 (TOG domain-containing protein); A0A453P4R8 (Uncharacterized protein); A0A453QDY4 (Uncharacterized protein); A0A453RIP5 (PPM-type phosphatase domain-containing protein); A0A453T042 (Peptidase A1 domain-containing protein) -> Mixed, incl. Protein of unknown function DUF3755, and Multicellular organismal movement
A0A452XPU7 (Uncharacterized protein); A0A453BDU7 (Uncharacterized protein); A0A453BSF3 (PPM-type phosphatase domain-containing protein); A0A453DE78 (Uncharacterized protein); A0A453FNL6 (Peptidase A1 domain-containing protein); A0A453HDE1 (Peptidase A1 domain-containing protein); A0A453IAN0 (Protein kinase domain-containing protein); A0A453LMN4 (TOG domain-containing protein); A0A453QDY4 (Uncharacterized protein); A0A453RIP5 (PPM-type phosphatase domain-containing protein); A0A453T042 (Peptidase A1 domain-containing protein) -> Mixed, incl. Multicellular organismal movement, and Protein of unknown function DUF3755
A0A453BDU7 (Uncharacterized protein); A0A453BSF3 (PPM-type phosphatase domain-containing protein); A0A453HDE1 (Peptidase A1 domain-containing protein); A0A453LMN4 (TOG domain-containing protein); A0A453RIP5 (PPM-type phosphatase domain-containing protein); A0A453T042 (Peptidase A1 domain-containing protein) -> Multicellular organismal movement, and Peptidyl-threonine dephosphorylation
A0A452XPU7 (Uncharacterized protein); A0A453DE78 (Uncharacterized protein); A0A453FNL6 (Peptidase A1 domain-containing protein); A0A453IAN0 (Protein kinase domain-containing protein); A0A453QDY4 (Uncharacterized protein) -> Mixed, incl. Protein of unknown function DUF3755, and Pepsin-like domain, plant
A0A452XD68 (Proton_antipo_M domain-containing protein); A0A453BE55 (Uncharacterized protein); A0A453DEY7 (NAD(P)H-quinone oxidoreductase subunit J, chloroplastic); A0A453DWI5 (DUF1618 domain-containing protein); A0A453E7D7 (COX2_TM domain-containing protein); A0A453HUH3 (Cytochrome c oxidase subunit 1); A0A453LG34 (Complex1_49kDa domain-containing protein); A0A453N3J5 (Uncharacterized protein); A0A453S7E7 (Uncharacterized protein); A0A453SNG1 (Uncharacterized protein); A0A453SZT0 (NADH-ubiquinone oxidoreductase chain 3); A0A453TAU5 (Proton_antipo_M domain-containing protein) -> Mostly uncharacterized, incl. Photosystem I protein PsaC, and NADH dehydrogenase, subunit C
A0A453A0B8 (SANT domain-containing protein); A0A453A5Q9 (Peptidase A1 domain-containing protein); A0A453C9R5 (Uncharacterized protein); A0A453CH16 (Uncharacterized protein); A0A453DFV1 (Uncharacterized protein); A0A453P4R8 (Uncharacterized protein) -> Mixed, incl. Protein of unknown function DUF3755, and Anaerobic respiration
A0A453BE55 (Uncharacterized protein); A0A453DEY7 (NAD(P)H-quinone oxidoreductase subunit J, chloroplastic); A0A453LG34 (Complex1_49kDa domain-containing protein); A0A453N3J5 (Uncharacterized protein); A0A453SZT0 (NADH-ubiquinone oxidoreductase chain 3) -> Mixed, incl. Photosystem I protein PsaC, and NADH dehydrogenase, subunit C
A0A452XDB5 (Germin-like protein); A0A452XJY0 (Uncharacterized protein); A0A452XJZ9 (Uncharacterized protein); A0A452XKB5 (Uncharacterized protein); A0A452XKQ0 (NB-ARC domain-containing protein); A0A452XKX1 (NB-ARC domain-containing protein); A0A452XKZ2 (NB-ARC domain-containing protein); A0A452XLV6 (Uncharacterized protein); A0A452XM20 (Uncharacterized protein); A0A452XRF9 (Germin-like protein); A0A452ZGU1 (Uncharacterized protein); A0A452ZGV9 (Uncharacterized protein); A0A452ZYJ9 (Uncharacterized protein); A0A453A607 (Uncharacterized protein); A0A453AD74 (Uncharacterized protein); A0A453APT2 (Germin-like protein); A0A453CFB5 (Germin-like protein); A0A453DKZ6 (Uncharacterized protein); A0A453DT86 (Uncharacterized protein); A0A453DYR9 (Uncharacterized protein); A0A453F9J8 (Germin-like protein); A0A453GKZ2 (Uncharacterized protein); A0A453GMV3 (Uncharacterized protein); A0A453GSN7 (Uncharacterized protein); A0A453GU37 (Uncharacterized protein); A0A453GUS6 (Uncharacterized protein); A0A453GVJ8 (Uncharacterized protein); A0A453GZQ1 (Germin-like protein); A0A453GZY9 (Germin-like protein); A0A453GZZ2 (Germin-like protein); A0A453H4E1 (Germin-like protein); A0A453H4E7 (Germin-like protein); A0A453H4F2 (Germin-like protein); A0A453H4J4 (Germin-like protein); A0A453H4J7 (Germin-like protein); A0A453LDF8 (Germin-like protein); A0A453LI43 (Uncharacterized protein); A0A453MI16 (AvrRpt-cleavage domain-containing protein); A0A453MJM1 (NB-ARC domain-containing protein); A0A453MNP8 (AAA domain-containing protein); A0A453MPV4 (Uncharacterized protein); A0A453NJ48 (RT_RNaseH domain-containing protein); A0A453NJK1 (NB-ARC domain-containing protein); A0A453Q1L1 (Uncharacterized protein); A0A453Q6X2 (Uncharacterized protein); A0A453Q793 (Uncharacterized protein); A0A453QA25 (Uncharacterized protein); A0A453QQV2 (Uncharacterized protein); A0A453RM55 (AvrRpt-cleavage domain-containing protein); A0A453SHN7 (Germin-like protein); A0A453SP28 (Uncharacterized protein); A0A453SPS4 (Uncharacterized protein); A0A453SQD4 (Uncharacterized protein); A0A453SV00 (Germin-like protein); A0A453T213 (Germin-like protein); A0A453T2A9 (AAA domain-containing protein); A0A453T3G2 (Uncharacterized protein) -> Germin, and Virus X resistance protein-like, coiled-coil domain
A0A452XJY0 (Uncharacterized protein); A0A452XJZ9 (Uncharacterized protein); A0A452XKX1 (NB-ARC domain-containing protein); A0A452XKZ2 (NB-ARC domain-containing protein); A0A452XLV6 (Uncharacterized protein); A0A452XM20 (Uncharacterized protein); A0A452XRF9 (Germin-like protein); A0A452ZGU1 (Uncharacterized protein); A0A452ZGV9 (Uncharacterized protein); A0A452ZYJ9 (Uncharacterized protein); A0A453A607 (Uncharacterized protein); A0A453AD74 (Uncharacterized protein); A0A453APT2 (Germin-like protein); A0A453CFB5 (Germin-like protein); A0A453DKZ6 (Uncharacterized protein); A0A453DT86 (Uncharacterized protein); A0A453DYR9 (Uncharacterized protein); A0A453F9J8 (Germin-like protein); A0A453GMV3 (Uncharacterized protein); A0A453GSN7 (Uncharacterized protein); A0A453GU37 (Uncharacterized protein); A0A453GUS6 (Uncharacterized protein); A0A453GVJ8 (Uncharacterized protein); A0A453GZQ1 (Germin-like protein); A0A453GZY9 (Germin-like protein); A0A453GZZ2 (Germin-like protein); A0A453H4E1 (Germin-like protein); A0A453H4E7 (Germin-like protein); A0A453H4J4 (Germin-like protein); A0A453H4J7 (Germin-like protein); A0A453LDF8 (Germin-like protein); A0A453LI43 (Uncharacterized protein); A0A453MI16 (AvrRpt-cleavage domain-containing protein); A0A453MJM1 (NB-ARC domain-containing protein); A0A453MNP8 (AAA domain-containing protein); A0A453MPV4 (Uncharacterized protein); A0A453NJ48 (RT_RNaseH domain-containing protein); A0A453NJK1 (NB-ARC domain-containing protein); A0A453Q1L1 (Uncharacterized protein); A0A453Q6X2 (Uncharacterized protein); A0A453Q793 (Uncharacterized protein); A0A453QA25 (Uncharacterized protein); A0A453QQV2 (Uncharacterized protein); A0A453RM55 (AvrRpt-cleavage domain-containing protein); A0A453SHN7 (Germin-like protein); A0A453SPS4 (Uncharacterized protein); A0A453SQD4 (Uncharacterized protein); A0A453T213 (Germin-like protein); A0A453T3G2 (Uncharacterized protein) -> Germin, and Virus X resistance protein-like, coiled-coil domain
A0A452XJY0 (Uncharacterized protein); A0A452XJZ9 (Uncharacterized protein); A0A452XKX1 (NB-ARC domain-containing protein); A0A452XKZ2 (NB-ARC domain-containing protein); A0A452XLV6 (Uncharacterized protein); A0A452XM20 (Uncharacterized protein); A0A452XRF9 (Germin-like protein); A0A452ZGU1 (Uncharacterized protein); A0A452ZGV9 (Uncharacterized protein); A0A452ZYJ9 (Uncharacterized protein); A0A453AD74 (Uncharacterized protein); A0A453APT2 (Germin-like protein); A0A453CFB5 (Germin-like protein); A0A453DKZ6 (Uncharacterized protein); A0A453DT86 (Uncharacterized protein); A0A453DYR9 (Uncharacterized protein); A0A453F9J8 (Germin-like protein); A0A453GSN7 (Uncharacterized protein); A0A453GU37 (Uncharacterized protein); A0A453GUS6 (Uncharacterized protein); A0A453GVJ8 (Uncharacterized protein); A0A453GZQ1 (Germin-like protein); A0A453GZY9 (Germin-like protein); A0A453GZZ2 (Germin-like protein); A0A453H4E7 (Germin-like protein); A0A453H4J4 (Germin-like protein); A0A453H4J7 (Germin-like protein); A0A453LDF8 (Germin-like protein); A0A453LI43 (Uncharacterized protein); A0A453MI16 (AvrRpt-cleavage domain-containing protein); A0A453MJM1 (NB-ARC domain-containing protein); A0A453MNP8 (AAA domain-containing protein); A0A453NJ48 (RT_RNaseH domain-containing protein); A0A453NJK1 (NB-ARC domain-containing protein); A0A453Q6X2 (Uncharacterized protein); A0A453Q793 (Uncharacterized protein); A0A453QA25 (Uncharacterized protein); A0A453QQV2 (Uncharacterized protein); A0A453RM55 (AvrRpt-cleavage domain-containing protein); A0A453SHN7 (Germin-like protein); A0A453SPS4 (Uncharacterized protein); A0A453T213 (Germin-like protein); A0A453T3G2 (Uncharacterized protein) -> Mixed, incl. Germin, and Cleavage site for pathogenic type III effector avirulence factor Avr
A0A452XJY0 (Uncharacterized protein); A0A452XJZ9 (Uncharacterized protein); A0A452XKX1 (NB-ARC domain-containing protein); A0A452XKZ2 (NB-ARC domain-containing protein); A0A452XLV6 (Uncharacterized protein); A0A452ZGU1 (Uncharacterized protein); A0A452ZGV9 (Uncharacterized protein); A0A453AD74 (Uncharacterized protein); A0A453APT2 (Germin-like protein); A0A453CFB5 (Germin-like protein); A0A453DKZ6 (Uncharacterized protein); A0A453DT86 (Uncharacterized protein); A0A453F9J8 (Germin-like protein); A0A453GSN7 (Uncharacterized protein); A0A453GU37 (Uncharacterized protein); A0A453GUS6 (Uncharacterized protein); A0A453GVJ8 (Uncharacterized protein); A0A453GZQ1 (Germin-like protein); A0A453GZY9 (Germin-like protein); A0A453GZZ2 (Germin-like protein); A0A453H4E7 (Germin-like protein); A0A453H4J4 (Germin-like protein); A0A453H4J7 (Germin-like protein); A0A453LDF8 (Germin-like protein); A0A453LI43 (Uncharacterized protein); A0A453MI16 (AvrRpt-cleavage domain-containing protein); A0A453MJM1 (NB-ARC domain-containing protein); A0A453MNP8 (AAA domain-containing protein); A0A453NJK1 (NB-ARC domain-containing protein); A0A453Q6X2 (Uncharacterized protein); A0A453Q793 (Uncharacterized protein); A0A453QA25 (Uncharacterized protein); A0A453QQV2 (Uncharacterized protein); A0A453RM55 (AvrRpt-cleavage domain-containing protein); A0A453SHN7 (Germin-like protein); A0A453SPS4 (Uncharacterized protein); A0A453T213 (Germin-like protein); A0A453T3G2 (Uncharacterized protein) -> Mixed, incl. Germin, and Cleavage site for pathogenic type III effector avirulence factor Avr
